Target: OIT3
Organism: Homo sapiens
Evidence: text mining, prediction, high-throughput screens or automatic expansion of pathway diagrams; not curated as such by hand
Identifier: Q8WWZ8
Protein name: Oncoprotein-induced transcript 3 protein

Text-mined or predicted regulation:
- PBX1 (Pre-B-cell leukemia transcription factor 1) induces transcription of OIT3 [ExTRI; PMID 19399691]
- TCF3 (Transcription factor E2-alpha) induces transcription of OIT3 [ExTRI; PMID 19399691]
- Transcription factors without a cited paper, each regulates transcription of OIT3: E2F1, STAT1 [PAZAR, DoRothEA confidence D]